Organism: Malus baccata. Proteins placed by automatic annotation (unreviewed entries).

Other members. Genes: C1H46_041145 (A0A540KGG1), C1H46_025805 (A0A540LQ45), C1H46_012960 (A0A540MRE8), C1H46_004357 (A0A540NGA0)

Pathway: sucrose metabolism (glycan biosynthesis) in Malus baccata.
